MapMan bin: Photosynthesis > photophosphorylation > ATP synthase complex > membrane CF0 subcomplex
Species: Trochodendron aralioides
Database: MapMan bin assignment (PLAZA 5.0)
Identifier: 1.1.9.1
Parent bin: Photosynthesis > photophosphorylation > ATP synthase complex
Child terms with annotated genes: Photosynthesis > photophosphorylation > ATP synthase complex > membrane CF0 subcomplex > subunit b_ (1)

Photosynthesis > photophosphorylation > ATP synthase complex > membrane CF0 subcomplex > subunit b_ (1):
TAR625G1529
